AGORA2 Sutterella wadsworthensis ERR1204055: Lysine metabolism
Organism: Sutterella wadsworthensis ERR1204055
5 reactions and 10 genes.

- H2O + N6-Acetyl-LL-2,6-diaminoheptanedioate ⇌ LL-2,6-Diaminoheptanedioate + Acetate in the cytosol. N-acetyl-L,L-diaminopimelate deacetylase (EC 3.5.1.47), encoded by ERR1204055.contigs.RAST.CDS.2024 or ERR1204055.contigs.RAST.CDS.1665 or ERR1204055.contigs.RAST.CDS.625 or ERR1204055.contigs.RAST.CDS.1968 or ERR1204055.contigs.RAST.CDS.12 or ERR1204055.contigs.RAST.CDS.1512.
- LL-2,6-Diaminoheptanedioate ⇌ meso-2,6-Diaminoheptanedioate in the cytosol. diaminopimelate epimerase (EC 5.1.1.7), encoded by ERR1204055.contigs.RAST.CDS.2146.
- meso-2,6-Diaminoheptanedioate + H+ → CO2 + L-lysine in the cytosol. diaminopimelate decarboxylase (EC 4.1.1.20), encoded by ERR1204055.contigs.RAST.CDS.1951 or ERR1204055.contigs.RAST.CDS.199.
- H+ + L-lysine → 1,5-Diaminopentane + CO2 in the cytosol. lysine decarboxylase (EC 4.1.1.18), encoded by ERR1204055.contigs.RAST.CDS.1675.
- L-2-Amino-6-oxopimelate → H2O + H+ + 2,3,4,5-Tetrahydrodipicolinate in the cytosol. L-2-Amino-6-oxopimelate conversion to 2,3,4,5-Tetrahydrodipicolinate (spontaneous), no gene assigned.